Organism: Pseudomonas jinjuensis. Proteins placed by automatic annotation (unreviewed entries).

Sub-pathway: GMP from XMP (L-Gln route)
Step 1 of 1: GMP synthase (glutamine-hydrolyzing) (EC 6.3.5.2). Genes: guaA (SAMN05216193_12524, A0A1H0QTI2)
  XMP + L-glutamine + ATP + H2O = GMP + L-glutamate + AMP + diphosphate + 2 H(+) [RHEA:11680]

Pathway: GMP biosynthesis (purine metabolism) in Pseudomonas jinjuensis.
